Organism: Glycine max
Source: MapMan bin assignment (PLAZA 5.0)

Genes assigned to this bin (1):
- LOC100306581 (PWWP-DOMAIN INTERACTOR OF POLYCOMBS1-like)

MapMan bin: Multi-process regulation > circadian clock system > transcriptional CCA1 coregulator (CSU4)
Identifier: 27.1.2
Parent bin: Multi-process regulation > circadian clock system
